Organism: Kluyveromyces dobzhanskii CBS 2104. Proteins placed by automatic annotation (unreviewed entries).

Sub-pathway: L-tryptophan from chorismate
Step 4 of 5: indole-3-glycerol-phosphate synthase (EC 4.1.1.48); anthranilate synthase (EC 4.1.3.27). Genes: KLDO_g4224 (A0A0A8LCY0)
  1-(2-carboxyphenylamino)-1-deoxy-D-ribulose 5-phosphate + H(+) = (1S,2R)-1-C-(indol-3-yl)glycerol 3-phosphate + CO2 + H2O [RHEA:23476]
  chorismate + L-glutamine = anthranilate + pyruvate + L-glutamate + H(+) [RHEA:21732]
Step 5 of 5: tryptophan synthase (EC 4.2.1.20). Genes: KLDO_g2924 (A0A0A8L6I0)
  (1S,2R)-1-C-(indol-3-yl)glycerol 3-phosphate + L-serine = D-glyceraldehyde 3-phosphate + L-tryptophan + H2O [RHEA:10532]

Not placed at a step:
Other members. Genes: KLDO_g3119 (A0A0A8L9K3), KLDO_g3252 (A0A0A8LA48)

Pathway: L-tryptophan biosynthesis (amino-acid biosynthesis) in Kluyveromyces dobzhanskii CBS 2104.
